Organism: Desulfobacula phenolica. Proteins placed by automatic annotation (unreviewed entries).

Sub-pathway: L-leucine from 3-methyl-2-oxobutanoate
Step 1 of 4: 2-isopropylmalate synthase (EC 2.3.3.13). Genes: leuA (SAMN04487931_105308, A0A1H2GP16)
  3-methyl-2-oxobutanoate + acetyl-CoA + H2O = (2S)-2-isopropylmalate + CoA + H(+) [RHEA:21524]
Step 2 of 4: 3-isopropylmalate dehydratase (EC 4.2.1.33). Genes: leuC (SAMN04487931_10683, A0A1H2H7B8), leuD (SAMN04487931_10684, A0A1H2H7D8), leuC (SAMN04487931_109169, A0A1H2ITQ9), SAMN04487931_109168 (A0A1H2IUJ2)
  (2R,3S)-3-isopropylmalate = (2S)-2-isopropylmalate [RHEA:32287]
Step 3 of 4: 3-isopropylmalate dehydrogenase (EC 1.1.1.85). Genes: leuB (SAMN04487931_102425, A0A1H2E244)
  (2R,3S)-3-isopropylmalate + NAD(+) = 4-methyl-2-oxopentanoate + CO2 + NADH [RHEA:32271]
Step 4 of 4: branched-chain-amino-acid transaminase (EC 2.6.1.42). Genes: SAMN04487931_104332 (A0A1H2FTI3)
  L-leucine + 2-oxoglutarate = 4-methyl-2-oxopentanoate + L-glutamate [RHEA:18321]
  L-isoleucine + 2-oxoglutarate = (S)-3-methyl-2-oxopentanoate + L-glutamate [RHEA:24801]
  L-valine + 2-oxoglutarate = 3-methyl-2-oxobutanoate + L-glutamate [RHEA:24813]

Pathway: L-leucine biosynthesis (amino-acid biosynthesis) in Desulfobacula phenolica.
